Organism: Alysiella crassa. Proteins placed by automatic annotation (unreviewed entries).

Sub-pathway: protoheme from protoporphyrin-IX
Step 1 of 1: protoporphyrin ferrochelatase (EC 4.98.1.1); coproporphyrin ferrochelatase (EC 4.99.1.9). Genes: hemH (NCTC10283_02507, A0A376BVW5)
  heme b + 2 H(+) = protoporphyrin IX + Fe(2+) [RHEA:22584]
  Fe-coproporphyrin III + 2 H(+) = coproporphyrin III + Fe(2+) [RHEA:49572]

Not placed at a step:
Other members. Genes: NCTC10283_01503 (A0A376BSJ1)

Pathway: protoheme biosynthesis (porphyrin-containing compound metabolism) in Alysiella crassa.
